Pathway: Aminoacyl-tRNA biosynthesis - Campylobacter novaezeelandiae
KEGG pathway cnv00970
Organism: Campylobacter novaezeelandiae (Prokaryotes > Bacteria > Campylobacterota > Campylobacter)
Derived from the reference map by orthology, which does not show that the pathway is active here.
Only part of this genome's gene assignments is listed here.
Class: Genetic Information Processing > Translation

[Reactions]
  L-Tyrosine => L-Tyrosyl-tRNA(Tyr). ATP + L-Tyrosine + tRNA(Tyr) <=> AMP + Diphosphate + L-Tyrosyl-tRNA(Tyr) (R02918, EC 6.1.1.1). Catalysed by tyrosyl-tRNA synthetase: tyrS (CNZW441b_0413).
  L-Alanine => L-Alanyl-tRNA. ATP + L-Alanine + tRNA(Ala) <=> AMP + Diphosphate + L-Alanyl-tRNA (R03038, EC 6.1.1.7). Catalysed by alanyl-tRNA synthetase: alaS (CNZW441b_1068).
  L-Arginine => L-Arginyl-tRNA(Arg). ATP + L-Arginine + tRNA(Arg) <=> AMP + Diphosphate + L-Arginyl-tRNA(Arg) (R03646, EC 6.1.1.19). Catalysed by arginyl-tRNA synthetase: argS (CNZW441b_0552).
  L-Asparaginyl-tRNA(Asn) => L-Aspartyl-tRNA(Asn). L-Asparaginyl-tRNA(Asn) + L-Glutamate + Orthophosphate + ADP <=> L-Aspartyl-tRNA(Asn) + L-Glutamine + ATP + H2O (R04212, EC 6.3.5.6). Catalysed by aspartyl-tRNA(Asn)/glutamyl-tRNA(Gln) amidotransferase subunit A: gatA (CNZW441b_1046); aspartyl-tRNA(Asn)/glutamyl-tRNA(Gln) amidotransferase subunit B: gatB (CNZW441b_1174); aspartyl-tRNA(Asn)/glutamyl-tRNA(Gln) amidotransferase subunit C: gatC (CNZW441b_0426).
  L-Cysteine => L-Cysteinyl-tRNA(Cys). ATP + L-Cysteine + tRNA(Cys) <=> AMP + Diphosphate + L-Cysteinyl-tRNA(Cys) (R03650, EC 6.1.1.16). Catalysed by cysteinyl-tRNA synthetase: cysS (CNZW441b_0704).
  Glutaminyl-tRNA => L-Glutamyl-tRNA(Gln). Glutaminyl-tRNA + L-Glutamate + Orthophosphate + ADP <=> L-Glutamyl-tRNA(Gln) + L-Glutamine + ATP + H2O (R03905, EC 6.3.5.7). Catalysed by aspartyl-tRNA(Asn)/glutamyl-tRNA(Gln) amidotransferase subunit A: gatA; aspartyl-tRNA(Asn)/glutamyl-tRNA(Gln) amidotransferase subunit B: gatB; aspartyl-tRNA(Asn)/glutamyl-tRNA(Gln) amidotransferase subunit C: gatC.
  Glycine => Glycyl-tRNA(Gly). ATP + Glycine + tRNA(Gly) <=> AMP + Diphosphate + Glycyl-tRNA(Gly) (R03654, EC 6.1.1.14). Catalysed by glycyl-tRNA synthetase alpha chain: glyQ (CNZW441b_0614); glycyl-tRNA synthetase beta chain: glyS (CNZW441b_0502).
  L-Histidine => L-Histidyl-tRNA(His). ATP + L-Histidine + tRNA(His) <=> AMP + Diphosphate + L-Histidyl-tRNA(His) (R03655, EC 6.1.1.21). Catalysed by histidyl-tRNA synthetase: hisS (CNZW441b_0935).
  L-Isoleucine => L-Isoleucyl-tRNA(Ile). ATP + L-Isoleucine + tRNA(Ile) <=> AMP + Diphosphate + L-Isoleucyl-tRNA(Ile) (R03656, EC 6.1.1.5). Catalysed by isoleucyl-tRNA synthetase: ileS (CNZW441b_1047).
  L-Leucine => L-Leucyl-tRNA. ATP + L-Leucine + tRNA(Leu) <=> AMP + Diphosphate + L-Leucyl-tRNA (R03657, EC 6.1.1.4). Catalysed by leucyl-tRNA synthetase: leuS (CNZW441b_1091).
  L-Lysine => L-Lysyl-tRNA. ATP + L-Lysine + tRNA(Lys) <=> AMP + Diphosphate + L-Lysyl-tRNA (R03658, EC 6.1.1.6). Catalysed by lysyl-tRNA synthetase, class II: lysS (CNZW441b_0429).
  L-Methionine => L-Methionyl-tRNA. ATP + L-Methionine + tRNA(Met) <=> AMP + Diphosphate + L-Methionyl-tRNA (R03659, EC 6.1.1.10). Catalysed by methionyl-tRNA synthetase: metS (CNZW441b_0580).
  L-Methionyl-tRNA + 10-Formyltetrahydrofolate <=> Tetrahydrofolate + N-Formylmethionyl-tRNA (R03940, EC 2.1.2.9). Catalysed by methionyl-tRNA formyltransferase: fmt (CNZW441b_0122).
  L-Phenylalanine => L-Phenylalanyl-tRNA(Phe). ATP + L-Phenylalanine + tRNA(Phe) <=> AMP + Diphosphate + L-Phenylalanyl-tRNA(Phe) (R03660, EC 6.1.1.20). Catalysed by phenylalanyl-tRNA synthetase alpha chain: pheS (CNZW441b_0261); phenylalanyl-tRNA synthetase beta chain: pheT (CNZW441b_0262).
  L-Proline => L-Prolyl-tRNA(Pro). ATP + L-Proline + tRNA(Pro) <=> AMP + Diphosphate + L-Prolyl-tRNA(Pro) (R03661, EC 6.1.1.15). Catalysed by prolyl-tRNA synthetase: proS (CNZW441b_0966).
  L-Serine => L-Seryl-tRNA(Ser). ATP + L-Serine + tRNA(Ser) <=> AMP + Diphosphate + L-Seryl-tRNA(Ser) (R03662, EC 6.1.1.11). Catalysed by seryl-tRNA synthetase: serS (CNZW441b_0456).
  L-Threonine => L-Threonyl-tRNA(Thr). ATP + L-Threonine + tRNA(Thr) <=> AMP + Diphosphate + L-Threonyl-tRNA(Thr) (R03663, EC 6.1.1.3). Catalysed by threonyl-tRNA synthetase: thrS (CNZW441b_1512).
  L-Tryptophan => L-Tryptophanyl-tRNA(Trp). ATP + L-Tryptophan + tRNA(Trp) <=> AMP + Diphosphate + L-Tryptophanyl-tRNA(Trp) (R03664, EC 6.1.1.2). Catalysed by tryptophanyl-tRNA synthetase: trpS (CNZW441b_0457).
  L-Valine => L-Valyl-tRNA(Val). ATP + L-Valine + tRNA(Val) <=> AMP + Diphosphate + L-Valyl-tRNA(Val) (R03665, EC 6.1.1.9). Catalysed by valyl-tRNA synthetase: valS (CNZW441b_0927).
  L-Aspartate => L-Aspartyl-tRNA(Asp). tRNA(Asp) + L-Aspartate + ATP <=> L-Aspartyl-tRNA(Asp) + Diphosphate + AMP (R05577, EC 6.1.1.12). Catalysed by aspartyl-tRNA synthetase: aspS (CNZW441b_0880).
  L-Glutamate => L-Glutamyl-tRNA(Glu). tRNA(Glu) + L-Glutamate + ATP <=> L-Glutamyl-tRNA(Glu) + Diphosphate + AMP (R05578, EC 6.1.1.17). Catalysed by glutamyl-tRNA synthetase: gltX1 (CNZW441b_0586), gltX2 (CNZW441b_1252).
  L-Serine => L-Seryl-tRNA(Sec). ATP + L-Serine + tRNA(Sec) <=> AMP + Diphosphate + L-Seryl-tRNA(Sec) (R08218, EC 6.1.1.11). Catalysed by seryl-tRNA synthetase: serS.
  L-Seryl-tRNA(Sec) => L-Selenocysteinyl-tRNA(Sec). L-Seryl-tRNA(Sec) + Selenophosphoric acid <=> L-Selenocysteinyl-tRNA(Sec) + Orthophosphate (R08219, EC 2.9.1.1). Catalysed by L-seryl-tRNA(Ser) seleniumtransferase: selA (CNZW441b_1245).

[Other genes on the map]
  CNZW441b_0080: tRNA-Cys [K14222]
  CNZW441b_0094: tRNA-His [K14226]
  CNZW441b_1212: tRNA-Ile [K14227]
  selC (CNZW441b_1417): tRNA Sec [K14238]
